MapMan bin: Chromatin organisation > DNA methylation > RNA-directed DNA methylation (RdDM) pathway > RNA polymerase-IV/V auxiliary factor (RDM4)
Species: Oryza sativa Kitaake
Database: MapMan bin assignment (PLAZA 5.0)
Identifier: 12.5.1.6
Parent bin: Chromatin organisation > DNA methylation > RNA-directed DNA methylation (RdDM) pathway

Genes assigned to this bin (2):
- OsKitaake12g008000
- OsKitaake11g004100
